MapMan bin: Chromatin organisation > DNA methylation > RNA-directed DNA methylation (RdDM) pathway > endoribonuclease (DCL3)
Species: Daucus carota
Database: MapMan bin assignment (PLAZA 5.0)
Identifier: 12.5.1.8
Parent bin: Chromatin organisation > DNA methylation > RNA-directed DNA methylation (RdDM) pathway

Genes assigned to this bin (2):
- DCAR_001243
- DCAR_004371
